One subsystem of EMBL GEMs Desulfotalea psychrophila LSv54, a genome-scale metabolic model of Desulfotalea psychrophila LSv54: 27 reactions and 40 genes.
The model file names no subsystems; reactions are grouped by the subsystem or pathway that their identifiers have in BiGG, VMH, KEGG or MetaCyc, so a group may be only a fragment of its pathway.

1. Arabinose-5-phosphate isomerase, EC 5.3.1.13
   D-Ribulose 5-phosphate <=> D-Arabinose 5-phosphate  (cytosol)
   Genes: WP_011188047.1

2. N-acetylmuramate 6-phosphate hydrolase, EC 4.2.1.126
   N-acetylmuramate 6-phosphate + H2O => N-Acetyl-D-glucosamine 6-phosphate + D-Lactate  (cytosol)

3. Alcohol dehydrogenase (methanol), EC 1.1.1.244
   Methanol + NAD+ <=> Formaldehyde + H+ + NADH  (cytosol)
   Genes: WP_041277632.1

4. Alcohol dehydrogenase (glycerol), EC 1.1.1.72
   D-Glyceraldehyde + H+ + NADH <=> Glycerol + NAD+  (cytosol)
   Genes: WP_041277630.1

5. Alcohol dehydrogenase (butanol), EC 1.1.1, 1.1.1.-
   NAD+ + Butanol <=> Butanal + H+ + NADH  (cytosol)
   Genes: WP_041277630.1 or WP_041277632.1

6. Butyraldehyde:ferredoxin oxidoreductase
   Butanal + H2O + Ferredoxin (oxidized form 4:2) <=> Butyrate (n-C4:0) + 3 H+ + Ferredoxin (reduced form 4:2)  (cytosol)
   Genes: WP_011189717.1

7. Pyruvate synthase
   2-Oxobutanoate + CoA + Ferredoxin (oxidized form 4:2) <=> CO2 + H+ + Propanoyl-CoA + Ferredoxin (reduced form 4:2)  (cytosol)

8. Phosphate acetyltransferase, EC 2.3.1.8
   Phosphate + Propanoyl-CoA => CoA + Propanoyl phosphate  (cytosol)
   Genes: WP_011187803.1

9. Propionate kinase, EC 2.7.2.15
   ADP + Propanoyl phosphate <=> ATP + Propionate (n-C3:0)  (cytosol)
   Genes: WP_011187804.1

10. L-fucose isomerase, EC 5.3.1.3
   D Arabinose <=> D-Ribulose  (cytosol)
   Genes: WP_011188085.1

11. 3,5-cyclic-nucleotide phosphodiesterase
   H2O + Cyclic diguanosine monophosphate => H+ + 5-Phosphoguanylyl(3->5)guanosine  (cytosol)
   Genes: WP_011187876.1 or WP_011187890.1 or WP_011187954.1 or WP_011188127.1 or WP_011188642.1 or WP_011189476.1 or WP_011190351.1 or WP_049785124.1

12. 2,3-diaminopropionate amonnia lyase, EC 4.3.1.15
   2,3-diaminopropionate + H2O => 2 Ammonium + Pyruvate  (cytosol)
   Genes: WP_083818941.1

13. Deoxyribokinase, EC 2.7.1.15
   ATP + Deoxyribose => 2-Deoxy-D-ribose 5-phosphate + ADP + H+  (cytosol)
   Genes: WP_041277875.1

14. Deoxyribose-phosphate aldolase, EC 4.1.2.4
   2-Deoxy-D-ribose 5-phosphate => Acetaldehyde + Glyceraldehyde 3-phosphate  (cytosol)
   Genes: WP_011189214.1

15. Acetaldehyde:ferredoxin oxidoreductase
   Acetaldehyde + H2O + Ferredoxin (oxidized form 4:2) => Acetate + 3 H+ + Ferredoxin (reduced form 4:2)  (cytosol)
   Genes: WP_011189717.1

16. Aldehyde dehydrogenase (acetaldehyde, NAD), EC 1.2.1.5
   Acetaldehyde + H2O + NAD+ => Acetate + 2 H+ + NADH  (cytosol)
   Genes: WP_041277947.1

17. Glycerol-3-phosphate dehydrogenase (NADP), EC 1.1.1.94
   Glycerol 3-phosphate + NADP+ <=> Dihydroxyacetone phosphate + H+ + NADPH  (cytosol)
   Genes: WP_011187896.1

18. 2-Oxobutanoate formate lyase, EC 2.3.1.54
   2-Oxobutanoate + CoA => Formate + Propanoyl-CoA  (cytosol)
   Genes: WP_011189064.1 and WP_011189065.1

19. Phenylacetate-CoA ligase, EC 6.2.1.30
   ATP + CoA + Phenylacetic acid => AMP + Phenylacetyl-CoA + Diphosphate  (cytosol)
   Genes: WP_011187509.1 or WP_011188507.1 or WP_011188513.1 or WP_011189097.1

20. Phosphoglycolate phosphatase, EC 3.1.3.18
   2-Phosphoglycolate + H2O => Glycolate + Phosphate  (cytosol)
   Genes: WP_011188432.1 or WP_011189375.1 or WP_083818953.1

21. Glycolate oxidase
   Glycolate + Menaquinone 8 => Glyoxylate + Menaquinol 8  (cytosol)
   Genes: WP_011187304.1 and WP_011188264.1

22. Phosphoglucomutase, EC 5.4.2.5
   D-Glucose 1-phosphate <=> D-Glucose 6-phosphate  (cytosol)
   Genes: WP_011188050.1 or WP_011188895.1 or WP_011189472.1

23. Phosphomannomutase, EC 5.4.2.8
   D-Mannose 1-phosphate <=> D-Mannose 6-phosphate  (cytosol)
   Genes: WP_011189472.1 or WP_011190166.1

24. Mannose-6-phosphate isomerase, EC 5.3.1.8
   D-Mannose 6-phosphate <=> D-Fructose 6-phosphate  (cytosol)
   Genes: WP_011189696.1 or WP_011189699.1

25. Propanal:ferredoxin oxidoreductase
   H2O + Propanal + Ferredoxin (oxidized form 4:2) => 3 H+ + Propionate (n-C3:0) + Ferredoxin (reduced form 4:2)  (cytosol)
   Genes: WP_011189717.1

26. Phosphopentomutase, EC 5.4.2, 5.4.2.2, 5.4.2.7
   Alpha-D-Ribose 1-phosphate <=> Alpha-D-Ribose 5-phosphate  (cytosol)
   Genes: WP_011189472.1

27. UDPglucose 4-epimerase, EC 5.1.3.2
   UDPglucose <=> UDPgalactose  (cytosol)
   Genes: WP_011187293.1 or WP_011190423.1 or WP_041277998.1

Subsystem: Alternate Carbon Metabolism